CRISPR-Cas system in Caballeronia insecticola RPE64

Genome GCF_000402035.1 (Betaproteobacteria); 1 of 46 orthologous groups present.

- Csa3, CRISPR-associated protein Csa3, CARF domain (COG3415): BRPE64_RS16795 (WP_016354672.1, 123 aa), BRPE64_RS27560 (WP_232519353.1, 483 aa)
Not found in this genome: Cas3 (COG1203), Csm5 (COG1332), Cmr4 (COG1336), Csm3 (COG1337), Cas2 (COG1343), Cas10 (COG1353), Cmr1 (COG1367), Csm2 (COG1421), Cas4 (COG1468), Csx1 (COG1517), Cas1 (COG1518), Csm4 (COG1567), Cas6 (COG1583), Cmr6 (COG1604), Cas5 (COG1688), Cmr3 (COG1769), Cas7 (COG1857), Cas3 (COG2254), Cmr5 (COG3337), Cas9 (COG3513), Cas7 (COG3649), Csm6 (COG4006), Cas4 (COG4343), Cas6a (COG5551), Cas10d (COG5930), Cas12a (COG5931), Cas3f (COG5932), Cas5f (COG5933), Cas6e (COG5934), Cas6f (COG5935), Cas7f (COG5936), Cas8a4 (COG5937), Cas8b1 (COG5938), Cas8b2 (COG5939), Cas8b3 (COG5940), Cas8c (COG5941), Cas8e (COG5942), Cas8f (COG5943), Cas8g1 (COG5944), Csb1gr7 (COG5945), Csb5gr5 (COG5946), Csc1gr5 (COG5947), Csc2gr7 (COG5948), Cse2gr11 (COG5949), Csx10gr5 (COG5950)
